Phenylacetate degradation in Aquitalea magnusonii

Class: Aromatic compound metabolism. Proteins placed by automatic annotation (unreviewed entries).

Member: phenylacetate--CoA ligase (EC 6.2.1.30). Genes: DLM_3143 (A0A3G9GFT2)
  2-phenylacetate + ATP + CoA = phenylacetyl-CoA + AMP + diphosphate [RHEA:20956]
